(R)-pantothenate biosynthesis in Candidatus Uabimicrobium amorphum

Class: Cofactor biosynthesis. Proteins placed by automatic annotation (unreviewed entries).

Sub-pathway: (R)-pantoate from 3-methyl-2-oxobutanoate
Step 1 of 2: 3-methyl-2-oxobutanoate hydroxymethyltransferase (EC 2.1.2.11). Genes: panB (UABAM_01051, A0A5S9IIY6)
  (6R)-5,10-methylene-5,6,7,8-tetrahydrofolate + 3-methyl-2-oxobutanoate + H2O = 2-dehydropantoate + (6S)-5,6,7,8-tetrahydrofolate [RHEA:11824]
Step 2 of 2: 2-dehydropantoate 2-reductase (EC 1.1.1.169). Genes: UABAM_02502 (A0A5S9IMH0)
  (R)-pantoate + NADP(+) = 2-dehydropantoate + NADPH + H(+) [RHEA:16233]

Sub-pathway: (R)-pantothenate from (R)-pantoate and beta-alanine
Step 1 of 1: pantoate--beta-alanine ligase (AMP-forming) (EC 6.3.2.1). Genes: panC (UABAM_01050, A0A5S9IJJ1)
  (R)-pantoate + beta-alanine + ATP = (R)-pantothenate + AMP + diphosphate + H(+) [RHEA:10912]
